L-methionine biosynthesis via de novo pathway in Leucobacter viscericola

Class: Amino-acid biosynthesis. Proteins placed by automatic annotation (unreviewed entries).

Sub-pathway: L-homoserine from L-aspartate
Step 1 of 3: aspartate kinase (EC 2.7.2.4). Genes: G7068_12635 (A0A6G7XHM4)
  L-aspartate + ATP = 4-phospho-L-aspartate + ADP [RHEA:23776]
Step 2 of 3: aspartate-semialdehyde dehydrogenase (EC 1.2.1.11). Genes: asd (G7068_12640, A0A6G7XH67)
  L-aspartate 4-semialdehyde + phosphate + NADP(+) = 4-phospho-L-aspartate + NADPH + H(+) [RHEA:24284]
Step 3 of 3: homoserine dehydrogenase (EC 1.1.1.3). Genes: G7068_05405 (A0A6G7XDN4)
  L-homoserine + NAD(+) = L-aspartate 4-semialdehyde + NADH + H(+) [RHEA:15757]
  L-homoserine + NADP(+) = L-aspartate 4-semialdehyde + NADPH + H(+) [RHEA:15761]

Sub-pathway: O-acetyl-L-homoserine from L-homoserine
Step 1 of 1: homoserine O-acetyltransferase (EC 2.3.1.31). Genes: metXA (G7068_05060, A0A6G7XE44)
  L-homoserine + acetyl-CoA = O-acetyl-L-homoserine + CoA [RHEA:13701]

Not placed at a step:
Other members. Genes: metE (G7068_03740, A0A6G7XDH6)
